Organism: Kurthia zopfii NCTC404, genome GCF_900637935.1 (Bacilli); 1 of 14 orthologous groups of one pathway present.

- AbfR1, Transcriptional regulator of archaellar biosynthesis/biofilm formation AfbR (COG3355): EL223_RS09235 (WP_109350350.1, 258 aa)
Not found in this genome: ArlA (COG1681), ArlJ (COG1955), ArlH (COG2874), ArlD (COG3351), ArlC (COG3352), ArlF (COG3353), ArlG (COG3354), ArnR (COG4742), ArlK (COG6082), ArlX (COG6090), CheF (COG2469), EarA (COG3373), TbsP (COG6084)

Pathway or system: Archaella.
